Galactose metabolism in Lipingzhangella halophila

Class: Carbohydrate metabolism. Proteins placed by automatic annotation (unreviewed entries).

Member: galactokinase (EC 2.7.1.6). Genes: galK (F4561_001914, A0A7W7W2S7)
  alpha-D-galactose + ATP = alpha-D-galactose 1-phosphate + ADP + H(+) [RHEA:13553]
Member: UDP-glucose--hexose-1-phosphate uridylyltransferase (EC 2.7.7.12). Genes: F4561_001912 (A0A7W7W1L2)
  alpha-D-galactose 1-phosphate + UDP-alpha-D-glucose = alpha-D-glucose 1-phosphate + UDP-alpha-D-galactose [RHEA:13989]
Member: UDP-glucose 4-epimerase (EC 5.1.3.2). Genes: F4561_000243 (A0A7W7RD38), F4561_001913 (A0A7W7W269)
  UDP-alpha-D-glucose = UDP-alpha-D-galactose [RHEA:22168]
